Organism: Arabidopsis thaliana
Source: MapMan bin assignment (MapMan store resource 532)

Genes assigned to this bin (2):
- AT3G01800 (Ribosome recycling factor)
- RRF (ribosome recycling factor, chloroplast precursor)

MapMan bin: Protein biosynthesis > organelle machinery > translation termination > ribosome recycling factor (RRF)
Identifier: 17.6.5.3
Parent bin: Protein biosynthesis > organelle machinery > translation termination
